Ubiquinone biosynthesis in Nitrosococcus watsonii C-113

Class: Cofactor biosynthesis. Proteins placed by automatic annotation (unreviewed entries).

Member: 4-hydroxybenzoate polyprenyltransferase (EC 2.5.1.39). Genes: ubiA (Nwat_1101, D8K558)
  all-trans-octaprenyl diphosphate + 4-hydroxybenzoate = 4-hydroxy-3-(all-trans-octaprenyl)benzoate + diphosphate [RHEA:27782]
Member: 2-methoxy-6-polyprenyl-1,4-benzoquinol methylase (EC 2.1.1.201); demethylmenaquinone methyltransferase (EC 2.1.1.163). Genes: ubiE (Nwat_2189, D8K7Z4)
  a 2-methoxy-6-(all-trans-polyprenyl)benzene-1,4-diol + S-adenosyl-L-methionine = a 5-methoxy-2-methyl-3-(all-trans-polyprenyl)benzene-1,4-diol + S-adenosyl-L-homocysteine + H(+) [RHEA:28286]
  a 2-demethylmenaquinol + S-adenosyl-L-methionine = a menaquinol + S-adenosyl-L-homocysteine + H(+) [RHEA:42640]
Member: 4-hydroxy-3-polyprenylbenzoate decarboxylase (EC 4.1.1.98). Genes: ubiD (Nwat_2908, D8KBK3)
  a 4-hydroxy-3-(all-trans-polyprenyl)benzoate + H(+) = a 2-(all-trans-polyprenyl)phenol + CO2 [RHEA:41680]
Member: 3-demethylubiquinol 3-O-methyltransferase (EC 2.1.1.64); 2-polyprenyl-6-hydroxyphenol methylase (EC 2.1.1.222). Genes: ubiG (Nwat_2129, D8K7T5)
  a 3-demethylubiquinol + S-adenosyl-L-methionine = a ubiquinol + S-adenosyl-L-homocysteine + H(+) [RHEA:44380]
  a 3-(all-trans-polyprenyl)benzene-1,2-diol + S-adenosyl-L-methionine = a 2-methoxy-6-(all-trans-polyprenyl)phenol + S-adenosyl-L-homocysteine + H(+) [RHEA:31411]
Member: 3-demethoxyubiquinol 3-hydroxylase (EC 1.14.99.60). Genes: coq7 (Nwat_0806, D8K461)
  a 5-methoxy-2-methyl-3-(all-trans-polyprenyl)benzene-1,4-diol + AH2 + O2 = a 3-demethylubiquinol + A + H2O [RHEA:50908]
Other members. Genes: ubiK (Nwat_1802, D8K6Y4), ubiJ (Nwat_2190, D8K7Z5), ubiB (Nwat_2191, D8K7Z6), Nwat_0538 (D8KAW7), Nwat_0539 (D8KAW8)
